Pathway: Arginine and proline metabolism - Klebsiella quasipneumoniae
KEGG pathway kqu00330
Organism: Klebsiella quasipneumoniae (Prokaryotes > Bacteria > Enterobacteria > Klebsiella)
Projected from a reference pathway through KEGG orthologs, so not all of it need apply to this organism.
Class: Metabolism > Amino acid metabolism

[GABA biosynthesis, prokaryotes, putrescine => GABA (module M00136, complete in this genome)]
(1) Putrescine => gamma-L-Glutamylputrescine. ATP + L-Glutamate + Putrescine <=> ADP + Orthophosphate + gamma-L-Glutamylputrescine (R07414, EC 6.3.1.11). Catalysed by gamma-glutamylputrescine synthase: AVR78_13935.
(2) gamma-L-Glutamylputrescine => gamma-Glutamyl-gamma-aminobutyraldehyde. gamma-L-Glutamylputrescine + H2O + Oxygen <=> gamma-Glutamyl-gamma-aminobutyraldehyde + Ammonia + Hydrogen peroxide (R07415, EC 1.4.3.-). Catalysed by gamma-glutamylputrescine oxidase: AVR78_13915, AVR78_11230.
(3) gamma-Glutamyl-gamma-aminobutyraldehyde => 4-(L-gamma-Glutamylamino)butanoate. gamma-Glutamyl-gamma-aminobutyraldehyde + NAD+ + H2O <=> 4-(L-gamma-Glutamylamino)butanoate + NADH + H+ (R07417, EC 1.2.1.99). Catalysed by 4-(gamma-glutamylamino)butanal dehydrogenase: AVR78_13920. Alternatively: gamma-Glutamyl-gamma-aminobutyraldehyde + NADP+ + H2O <=> 4-(L-gamma-Glutamylamino)butanoate + NADPH + H+ (R07418, EC 1.2.1.99). Catalysed by 4-(gamma-glutamylamino)butanal dehydrogenase: AVR78_13920.
(4) 4-(L-gamma-Glutamylamino)butanoate => 4-Aminobutanoate. 4-(L-gamma-Glutamylamino)butanoate + H2O <=> 4-Aminobutanoate + L-Glutamate (R07419, EC 3.5.1.94). Catalysed by gamma-glutamyl-gamma-aminobutyrate hydrolase: AVR78_13930.

[Arginine succinyltransferase pathway, arginine => glutamate (module M00879, complete in this genome)]
(1) L-Arginine => N2-Succinyl-L-arginine. Succinyl-CoA + L-Arginine <=> CoA + N2-Succinyl-L-arginine (R00832, EC 2.3.1.109). Catalysed by arginine N-succinyltransferase: AVR78_15495, AVR78_16560.
(2) N2-Succinyl-L-arginine => N2-Succinyl-L-ornithine. N2-Succinyl-L-arginine + 2 H2O <=> N2-Succinyl-L-ornithine + CO2 + 2 Ammonia (R04189, EC 3.5.3.23). Catalysed by succinylarginine dihydrolase: AVR78_15505, AVR78_16570.
(3) N2-Succinyl-L-ornithine => N-Succinyl-L-glutamate 5-semialdehyde. N2-Succinyl-L-ornithine + 2-Oxoglutarate <=> N-Succinyl-L-glutamate 5-semialdehyde + L-Glutamate (R04217, EC 2.6.1.81). Catalysed by succinylornithine aminotransferase: AVR78_15490, AVR78_16555.
(4) N-Succinyl-L-glutamate 5-semialdehyde => N-Succinyl-L-glutamate. N-Succinyl-L-glutamate 5-semialdehyde + NAD+ + H2O <=> N-Succinyl-L-glutamate + NADH + H+ (R05049, EC 1.2.1.71). Catalysed by succinylglutamic semialdehyde dehydrogenase: AVR78_15500, AVR78_16565.
(5) N-Succinyl-L-glutamate => L-Glutamate. N-Succinyl-L-glutamate + H2O <=> L-Glutamate + Succinate (R00411, EC 3.5.1.96). Catalysed by succinylglutamate desuccinylase: AVR78_15510, AVR78_16575.

[Polyamine biosynthesis, arginine => agmatine => putrescine => spermidine (module M00133, complete in this genome)]
(1) L-Arginine => Agmatine. L-Arginine <=> Agmatine + CO2 (R00566, EC 4.1.1.19). Catalysed by arginine decarboxylase: AVR78_00755.
(2) Agmatine => Putrescine. Agmatine + H2O <=> Putrescine + Urea (R01157, EC 3.5.3.11). Catalysed by agmatinase: AVR78_00750.
(3) New starting compound: S-Adenosyl-L-methionine => S-Adenosylmethioninamine. S-Adenosyl-L-methionine + H+ <=> S-Adenosylmethioninamine + CO2 (R00178, EC 4.1.1.50). Catalysed by S-adenosylmethionine decarboxylase: AVR78_08860.
(4) S-Adenosylmethioninamine + Putrescine => Spermidine. S-Adenosylmethioninamine + Putrescine <=> 5'-Methylthioadenosine + Spermidine (R01920, EC 2.5.1.16). Catalysed by spermidine synthase: AVR78_08865.

[Proline biosynthesis, glutamate => proline (module M00015, complete in this genome)]
(1) L-Glutamate => L-Glutamyl 5-phosphate. ATP + L-Glutamate <=> ADP + L-Glutamyl 5-phosphate (R00239, EC 2.7.2.11). Catalysed by glutamate 5-kinase: AVR78_09750.
(2) L-Glutamyl 5-phosphate => L-Glutamate 5-semialdehyde. L-Glutamate 5-semialdehyde + Orthophosphate + NADP+ <=> L-Glutamyl 5-phosphate + NADPH + H+ (R03313, EC 1.2.1.41). Catalysed by glutamate-5-semialdehyde dehydrogenase: AVR78_09745.
(3) L-Glutamate 5-semialdehyde <=> (S)-1-Pyrroline-5-carboxylate. L-Glutamate 5-semialdehyde <=> (S)-1-Pyrroline-5-carboxylate + H2O (R03314). Non-enzymatic.
(4) (S)-1-Pyrroline-5-carboxylate <=> L-Proline. L-Proline + NADP+ <=> (S)-1-Pyrroline-5-carboxylate + NADPH + H+ (R01251, EC 1.5.1.2). Catalysed by pyrroline-5-carboxylate reductase: AVR78_10005.

[Proline degradation, proline => glutamate (module M00970, complete in this genome)]
(1) L-Proline => (S)-1-Pyrroline-5-carboxylate. L-Proline + Quinone <=> (S)-1-Pyrroline-5-carboxylate + Hydroquinone (R01253, EC 1.5.5.2). Catalysed by RHH-type transcriptional regulator, proline utilization regulon repressor / proline dehydrogenase / delta 1-pyrroline-5-carboxylate dehydrogenase: putA (AVR78_14245).
(2) (S)-1-Pyrroline-5-carboxylate <=> L-Glutamate 5-semialdehyde. L-Glutamate 5-semialdehyde <=> (S)-1-Pyrroline-5-carboxylate + H2O (R03314). Non-enzymatic.
(3) L-Glutamate 5-semialdehyde => L-Glutamate. L-Glutamate 5-semialdehyde + NADP+ + H2O <=> L-Glutamate + NADPH + H+ (R13148, EC 1.2.1.88). Catalysed by RHH-type transcriptional regulator, proline utilization regulon repressor / proline dehydrogenase / delta 1-pyrroline-5-carboxylate dehydrogenase: putA.

[Further reactions]
(S)-1-Pyrroline-5-carboxylate <=> L-Proline. L-Proline + NAD+ <=> (S)-1-Pyrroline-5-carboxylate + NADH + H+ (R01248, EC 1.5.1.2). Catalysed by pyrroline-5-carboxylate reductase: AVR78_10005.
L-Ornithine => Putrescine. L-Ornithine <=> Putrescine + CO2 (R00670, EC 4.1.1.17). Catalysed by ornithine decarboxylase: AVR78_00895.
4-Guanidinobutanoate <=> 4-Aminobutanoate. 4-Guanidinobutanoate + H2O <=> 4-Aminobutanoate + Urea (R01990, EC 3.5.3.7). Catalysed by guanidinobutyrase: AVR78_24635.
4-Aminobutyraldehyde => 4-Aminobutanoate. 4-Aminobutyraldehyde + NAD+ + H2O <=> 4-Aminobutanoate + NADH + H+ (R02549, EC 1.2.1.19). Catalysed by aminobutyraldehyde dehydrogenase: AVR78_18665.
Putrescine => N-Acetylputrescine. Acetyl-CoA + Putrescine <=> CoA + N-Acetylputrescine (R01154, EC 2.3.1.57). Catalysed by diamine N-acetyltransferase: AVR78_17030.
Putrescine => 4-Aminobutyraldehyde. Putrescine + 2-Oxoglutarate <=> 4-Aminobutyraldehyde + L-Glutamate (R01155, EC 2.6.1.82). Catalysed by putrescine aminotransferase: AVR78_01350.
Creatine => Urea + Sarcosine. Creatine + H2O <=> Sarcosine + Urea (R01566, EC 3.5.3.3). Catalysed by creatinase: AVR78_26185.
Creatinine <=> Creatine. Creatinine + H2O <=> Creatine (R01884, EC 3.5.2.10). Catalysed by creatinine amidohydrolase: AVR78_19295.
Creatinine => N-Methylhydantoin. Creatinine + H2O <=> N-Methylhydantoin + Ammonia (R02922, EC 3.5.4.21). Catalysed by cytosine/creatinine deaminase: AVR78_11825, AVR78_19285, AVR78_02600.
L-Glutamate 5-semialdehyde => L-Glutamate. L-Glutamate 5-semialdehyde + NAD+ + H2O <=> L-Glutamate + NADH + H+ (R00245, EC 1.2.1.88). Catalysed by RHH-type transcriptional regulator, proline utilization regulon repressor / proline dehydrogenase / delta 1-pyrroline-5-carboxylate dehydrogenase: putA.
(S)-1-Pyrroline-5-carboxylate => L-Glutamate. (S)-1-Pyrroline-5-carboxylate + NAD+ + 2 H2O <=> L-Glutamate + NADH + H+ (R00707, EC 1.2.1.88). Catalysed by RHH-type transcriptional regulator, proline utilization regulon repressor / proline dehydrogenase / delta 1-pyrroline-5-carboxylate dehydrogenase: putA.
L-1-Pyrroline-3-hydroxy-5-carboxylate => Hydroxyproline. Hydroxyproline + NAD+ <=> L-1-Pyrroline-3-hydroxy-5-carboxylate + NADH + H+ (R03291, EC 1.5.1.2). Catalysed by pyrroline-5-carboxylate reductase: AVR78_10005.
L-1-Pyrroline-3-hydroxy-5-carboxylate => Hydroxyproline. Hydroxyproline + NADP+ <=> L-1-Pyrroline-3-hydroxy-5-carboxylate + NADPH + H+ (R03293, EC 1.5.1.2). Catalysed by pyrroline-5-carboxylate reductase: AVR78_10005.
L-4-Hydroxyglutamate semialdehyde => L-erythro-4-Hydroxyglutamate. L-erythro-4-Hydroxyglutamate + NADH + H+ <=> L-4-Hydroxyglutamate semialdehyde + NAD+ + H2O (R05051, EC 1.2.1.88). Catalysed by RHH-type transcriptional regulator, proline utilization regulon repressor / proline dehydrogenase / delta 1-pyrroline-5-carboxylate dehydrogenase: putA.
L-erythro-4-Hydroxyglutamate => (4R)-4-Hydroxy-2-oxoglutarate. L-erythro-4-Hydroxyglutamate + 2-Oxoglutarate <=> (4R)-4-Hydroxy-2-oxoglutarate + L-Glutamate (R05052, EC 2.6.1.1). Catalysed by aspartate aminotransferase: AVR78_13600.
L-1-Pyrroline-3-hydroxy-5-carboxylate => L-erythro-4-Hydroxyglutamate. L-1-Pyrroline-3-hydroxy-5-carboxylate + NAD+ + 2 H2O <=> L-erythro-4-Hydroxyglutamate + NADH + H+ (R04444, EC 1.2.1.88). Catalysed by RHH-type transcriptional regulator, proline utilization regulon repressor / proline dehydrogenase / delta 1-pyrroline-5-carboxylate dehydrogenase: putA.
L-1-Pyrroline-3-hydroxy-5-carboxylate => L-erythro-4-Hydroxyglutamate. L-1-Pyrroline-3-hydroxy-5-carboxylate + NADP+ + 2 H2O <=> L-erythro-4-Hydroxyglutamate + NADPH + H+ (R04445, EC 1.2.1.88). Catalysed by RHH-type transcriptional regulator, proline utilization regulon repressor / proline dehydrogenase / delta 1-pyrroline-5-carboxylate dehydrogenase: putA.

[Modules complete in this genome]
Polyamine biosynthesis, arginine => agmatine => putrescine => spermidine (M00133)
GABA biosynthesis, prokaryotes, putrescine => GABA (M00136)
Proline biosynthesis, glutamate => proline (M00015)
Arginine succinyltransferase pathway, arginine => glutamate (M00879)
Proline degradation, proline => glutamate (M00970)
